Organism: Erythrocercus mccallii. Proteins placed by automatic annotation (unreviewed entries).

Sub-pathway: (S)-lactate from pyruvate
Step 1 of 1: L-lactate dehydrogenase (EC 1.1.1.27). Genes: Ldha (ERYMCC_R06714, A0A7K5PI58), Ldhb (ERYMCC_R12510, A0A7K5PPS6)
  (S)-lactate + NAD(+) = pyruvate + NADH + H(+) [RHEA:23444]

Pathway: pyruvate fermentation to lactate (fermentation) in Erythrocercus mccallii.
